Organism: Psittacicella melopsittaci. Proteins placed by automatic annotation (unreviewed entries).

Member: tRNA (guanine(46)-N(7))-methyltransferase (EC 2.1.1.33). Genes: trmB (CJP74_07055, A0A3A1XZP8)
  guanosine(46) in tRNA + S-adenosyl-L-methionine = N(7)-methylguanosine(46) in tRNA + S-adenosyl-L-homocysteine [RHEA:42708]

Pathway: N(7)-methylguanine-tRNA biosynthesis (trna modification) in Psittacicella melopsittaci.
